Protein pupylation in Arthrobacter crystallopoietes BAB-32

Class: Protein modification. Proteins placed by automatic annotation (unreviewed entries).

Other members. Genes: pafA (D477_003698, N1VBC5)
